One subsystem of AGORA2 Actinomyces ihuae DSM 100538, a genome-scale metabolic model of Actinomyces ihuae DSM 100538, version 2.01: 11 reactions and 11 genes.

- ATP + 5-Phospho-alpha-D-ribose 1-diphosphate => Diphosphate + 1-(5-Phosphoribosyl)-ATP in the cytosol. ATP phosphoribosyltransferase (EC 2.4.2.17), encoded by GCF_001457875__.RAST.CDS.874.
- Water + 1-(5-Phosphoribosyl)-ATP => proton + Diphosphate + 1-(5-Phosphoribosyl)-AMP in the cytosol. phosphoribosyl-ATP pyrophosphatase (EC 3.6.1.31), encoded by GCF_001457875__.RAST.CDS.727 and GCF_001457875__.RAST.CDS.875.
- Water + 1-(5-Phosphoribosyl)-AMP => 1-(5-Phosphoribosyl)-5-[(5-phosphoribosylamino)methylideneamino]imidazole-4-carboxamide in the cytosol. phosphoribosyl-AMP cyclohydrolase (EC 3.5.4.19), encoded by GCF_001457875__.RAST.CDS.875 and GCF_001457875__.RAST.CDS.727.
- 1-(5-Phosphoribosyl)-5-[(5-phosphoribosylamino)methylideneamino]imidazole-4-carboxamide <=> 5-[(5-phospho-1-deoxyribulos-1-ylamino)methylideneamino]-1-(5-phosphoribosyl)imidazole-4-carboxamide in the cytosol. 1-(5-phosphoribosyl)-5-[(5-phosphoribosylamino)methylideneamino)imidazole-4-carboxamide isomerase (EC 5.3.1.16), encoded by GCF_001457875__.RAST.CDS.538.
- L-glutamine + 5-[(5-phospho-1-deoxyribulos-1-ylamino)methylideneamino]-1-(5-phosphoribosyl)imidazole-4-carboxamide => 5-Amino-1-(5-Phospho-D-ribosyl)imidazole-4-carboxamide + D-erythro-1-(Imidazol-4-yl)glycerol 3-phosphate + L-glutamate + proton in the cytosol. Imidazole-glycerol-3-phosphate synthase (EC 2.4.2.-), encoded by GCF_001457875__.RAST.CDS.726 and GCF_001457875__.RAST.CDS.537.
- D-erythro-1-(Imidazol-4-yl)glycerol 3-phosphate => Water + 3-(Imidazol-4-yl)-2-oxopropyl phosphate in the cytosol. imidazoleglycerol-phosphate dehydratase (EC 4.2.1.19), encoded by GCF_001457875__.RAST.CDS.535.
- 2-Oxoglutarate + L-Histidinol phosphate <=> L-glutamate + 3-(Imidazol-4-yl)-2-oxopropyl phosphate in the cytosol. Histidinol-phosphate aminotransferase (EC 2.6.1.9), encoded by GCF_001457875__.RAST.CDS.534.
- Water + L-Histidinol phosphate => L-Histidinol + hydrogenphosphate in the cytosol. histidinol-phosphatase (EC 3.1.3.15), encoded by GCF_001457875__.RAST.CDS.1065.
- L-Histidinol + Nicotinamide adenine dinucleotide <=> proton + L-Histidinal + Nicotinamide adenine dinucleotide - reduced in the cytosol. L-histidinol:NAD+ oxidoreductase, encoded by GCF_001457875__.RAST.CDS.533.
- Water + L-Histidinal + Nicotinamide adenine dinucleotide => 2 proton + L-histidine + Nicotinamide adenine dinucleotide - reduced in the cytosol. L-histidinal:NAD+ oxidoreductase, encoded by GCF_001457875__.RAST.CDS.533.
- Water + imidazole-4-acetaldehyde + Nicotinamide adenine dinucleotide => 2 proton + imidazol-4-ylacetate + Nicotinamide adenine dinucleotide - reduced in the cytosol. Imidazole Acetaldeyde Dehydrogenase (EC 1.2.1.3), encoded by GCF_001457875__.RAST.CDS.1553.

Genes: GCF_001457875__.RAST.CDS.874, GCF_001457875__.RAST.CDS.533, GCF_001457875__.RAST.CDS.1065, GCF_001457875__.RAST.CDS.534, GCF_001457875__.RAST.CDS.726, GCF_001457875__.RAST.CDS.537, GCF_001457875__.RAST.CDS.535, GCF_001457875__.RAST.CDS.1553, GCF_001457875__.RAST.CDS.875, GCF_001457875__.RAST.CDS.727, GCF_001457875__.RAST.CDS.538

Subsystem: Histidine metabolism